Organism: Polaromonas naphthalenivorans CJ2. Proteins placed by automatic annotation (unreviewed entries).

Member: glucose-1-phosphate adenylyltransferase (EC 2.7.7.27). Genes: glgC (Pnap_1106, A1VL95)
  alpha-D-glucose 1-phosphate + ATP + H(+) = ADP-alpha-D-glucose + diphosphate [RHEA:12120]
Other members. Genes: glgB (Pnap_1104, A1VL93)

Pathway: glycogen biosynthesis (glycan biosynthesis) in Polaromonas naphthalenivorans CJ2.
